One subsystem of EMBL GEMs Marinospirillum insulare DSM 21763, a genome-scale metabolic model of Marinospirillum insulare DSM 21763: 22 reactions and 14 genes.
The model file names no subsystems; reactions are grouped by the subsystem or pathway that their identifiers have in BiGG, VMH, KEGG or MetaCyc, so a group may be only a fragment of its pathway.

reaction | equation | compartment | EC | gene rule | PMID
3-methylbutanoic acid transport via diffusion (extracellular to periplasm) | 3-Methylbutanoic acid [extracellular space] <-> 3-Methylbutanoic acid [periplasm] | several | - | WP_051610258.1 or WP_084324602.1 | -
Arsenate transporter (extracellular to periplasm) | Arsenate [extracellular space] <-> Arsenate [periplasm] | several | - | WP_051610258.1 or WP_084324602.1 | -
Catechol transport via diffusion  extracellular to periplasm | Catechol [extracellular space] <-> Catechol [periplasm] | several | - | - | -
CHOLS LPAREN ex RPAREN | Choline sulfate [extracellular space] <-> Choline sulfate [periplasm] | several | - | WP_027850303.1 | -
Chloramphenicol transport via TolC system | Chloramphenicol [periplasm] + H+ [periplasm] -> H+ [cytosol] + Chloramphenicol [extracellular space] | several | - | WP_027850957.1 and WP_036239688.1 and WP_051610535.1 | -
Doxorubicin transport via TolC system | Doxorubicin [periplasm] + H+ [periplasm] -> H+ [cytosol] + Doxorubicin [extracellular space] | several | - | WP_027850957.1 and WP_036239688.1 and WP_051610535.1 | -
Fe-enterobactin transport via ton system (extracellular) | Fe-enterobactin [extracellular space] + H+ [periplasm] -> H+ [cytosol] + Fe-enterobactin [periplasm] | several | - | WP_027850380.1 and WP_027850914.1 and WP_036239323.1 | -
Ferrioxamine B fe transport via diffusion extracellular to periplasm | Ferrioxamine-B-fe [extracellular space] <-> Ferrioxamine-B-fe [periplasm] | several | - | - | -
Fusidic acid transport via TolC system | Fusidic acid [periplasm] + H+ [periplasm] -> H+ [cytosol] + Fusidic acid [extracellular space] | several | - | WP_027850957.1 and WP_036239688.1 and WP_051610535.1 | -
Guanine transport via diffusion (extracellular to periplasm) | Guanine [extracellular space] <-> Guanine [periplasm] | several | - | WP_051610258.1 or WP_084324602.1 | -
Isobutyrate transport via diffusion (extracellular to periplasm) | Isobutyrate [extracellular space] <-> Isobutyrate [periplasm] | several | - | WP_051610258.1 or WP_084324602.1 | -
Minocycline transport via TolC system | H+ [periplasm] + Minocycline [periplasm] -> H+ [cytosol] + Minocycline [extracellular space] | several | - | WP_027850957.1 and WP_036239688.1 and WP_051610535.1 | -
Oxalate:Formate antiporter (extracellular to periplasm) | Oxalate [extracellular space] <-> Oxalate [periplasm] | several | - | WP_051610258.1 or WP_084324602.1 | -
Protoheme transport irreversible out via diffusion (periplasm to extracellular) | Protoheme [periplasm] -> Protoheme [extracellular space] | several | - | - | -
P Xylt1 | P-methyltoluene [extracellular space] <-> P-methyltoluene [periplasm] | several | - | - | -
Salmochelin S4 Fe III transport via ton system extracellular | H+ [periplasm] + Salmochelin-S4-Fe-III [extracellular space] -> H+ [cytosol] + Salmochelin-S4-Fe-III [periplasm] | several | - | (WP_027850132.1 and WP_027850380.1 and WP_027850914.1 and WP_036239323.1) or (WP_027850380.1 and WP_027850805.1 and WP_027850914.1 and WP_036239323.1) or (WP_027850380.1 and WP_027850914.1 and WP_027852087.1 and WP_036239323.1) or (WP_027850380.1 and WP_027850914.1 and WP_036239323.1 and WP_051610580.1) or (WP_027850805.1 and WP_027850914.1 and WP_027850915.1 and WP_036239323.1) | -
Toluene  outer membrane porin transport | Toluene [extracellular space] <-> Toluene [periplasm] | several | - | WP_051610258.1 or WP_084324602.1 | -
Tetracycline transport via TolC system | H+ [periplasm] + Tetracycline [periplasm] -> H+ [cytosol] + Tetracycline [extracellular space] | several | - | WP_027850957.1 and WP_036239688.1 and WP_051610535.1 | -
Novobiocin transport via diffusion (extracellular to periplasm) | Novobiocin [extracellular space] <-> Novobiocin [periplasm] | several | - | none (spontaneous) | -
Novobiocin transport via TolC system | H+ [periplasm] + Novobiocin [periplasm] -> H+ [cytosol] + Novobiocin [extracellular space] | several | - | WP_027850957.1 and WP_036239688.1 and WP_051610535.1 | -
Rifampin transport via diffusion (extracellular to periplasm) | Rifampin [extracellular space] <-> Rifampin [periplasm] | several | - | none (spontaneous) | -
Rifampin transport via TolC system | H+ [periplasm] + Rifampin [periplasm] -> H+ [cytosol] + Rifampin [extracellular space] | several | - | WP_027850957.1 and WP_036239688.1 and WP_051610535.1 | -

Subsystem: Transport, Outer Membrane